EMBL GEMs Pseudodesulfovibrio piezophilus C1TLV30 type strain C1TLV30: Methionine Metabolism
Organism: Pseudodesulfovibrio piezophilus C1TLV30 type strain C1TLV30
17 reactions and 10 genes.
The model file names no subsystems; reactions are grouped by the subsystem or pathway that their identifiers have in BiGG, VMH, KEGG or MetaCyc, so a group may be only a fragment of its pathway.

- Acetyl-CoA + L-Homoserine ⇌ Coenzyme A + O Acetyl L homoserine in the cytosol. Homoserine O trans acetylase (EC 2.3.1.31), encoded by WP_015413678.1 or WP_015415056.1 or WP_015416058.1 or (WP_015415055.1 and WP_015415056.1).
- Hydrogen sulfide + O Acetyl L homoserine → Acetate + H+ + L-Homocysteine in the cytosol. O acetylhomoserine  thiol  lyase (EC 2.5.1.49), encoded by WP_015413678.1.
- S-Adenosyl-L-homocysteine + H2O ⇌ Adenosine + L-Homocysteine in the cytosol. Adenosylhomocysteinase (EC 3.3.1.1), encoded by WP_015414603.1.
- L-Homocysteine + L-Serine → L-Cystathionine + H2O in the cytosol. Cystathionine beta synthase (EC 4.2.1.22), encoded by WP_015414515.1.
- L-Cystathionine + H2O → 2-Oxobutanoate + L-Cysteine + Ammonium in the cytosol. Cystathionine g lyase (EC 4.4.1.1), no gene assigned.
- L-Cysteine + O-Succinyl-L-homoserine → L-Cystathionine + H+ + Succinate in the cytosol. O-succinylhomoserine lyase (L-cysteine) (EC 2.5.1.48), encoded by WP_015413678.1.
- L-Cystathionine + H2O → L-Homocysteine + Ammonium + Pyruvate in the cytosol. Cystathionine b-lyase (EC 4.4.1.8), no gene assigned.
- 5-Methyltetrahydrofolate + L-Homocysteine → H+ + L-Methionine + 5,6,7,8-Tetrahydrofolate in the cytosol. Methionine synthase (EC 2.1.1.13), encoded by WP_015414652.1 or WP_015415793.1.
- ATP + H2O + L-Methionine → S-Adenosyl-L-methionine + Phosphate + Diphosphate in the cytosol. Methionine adenosyltransferase (EC 2.5.1.6), encoded by WP_015414711.1.
- S-Adenosyl-L-methionine + Cytosine ⇌ S-Adenosyl-L-homocysteine + H+ + 5-Methylcytosine in the cytosol. Cytosine 5 methyltransferase (EC 2.1.1.37), no gene assigned.
- Hydrogen peroxide + L-Methionine → H2O + L-Methionine Sulfoxide in the cytosol. Methionine oxidation (spontaneous), spontaneous (no gene).
- L-Methionine Sulfoxide + Reduced thioredoxin → H2O + L-Methionine + Oxidized thioredoxin in the cytosol. L-methionine-S-oxide reductase (EC 1.8.4.14), encoded by WP_015414333.1.
- Hydrogen peroxide + L-Methionine → H2O + L-methionine-R-sulfoxide in the cytosol. Methionine oxidation 2 (spontaneous), spontaneous (no gene).
- L-methionine-R-sulfoxide + Reduced thioredoxin → H2O + L-Methionine + Oxidized thioredoxin in the cytosol. L-methionine-R-sulfoxide reductase (EC 1.8.4.14), encoded by WP_015414333.1.
- 5-Methyltetrahydrofolate + L-Homocysteine → L-Methionine + 5,6,7,8-Tetrahydrofolate in the cytosol. METS (EC 2.1.1.13), encoded by WP_015414652.1.
- L-Homoserine + Succinyl-CoA → Coenzyme A + O-Succinyl-L-homoserine in the cytosol. Homoserine O-succinyltransferase (EC 2.3.1.46), no gene assigned.
- Hydrogen sulfide + O-Succinyl-L-homoserine → H+ + L-Homocysteine + Succinate in the cytosol. O-succinylhomoserine lyase (H2S) (EC 2.5.1.48), encoded by WP_015413678.1.